Organism: Setaria italica
Source: MapMan bin assignment (PLAZA 5.0)

Genes assigned to this bin (2):
- Seita.7G233900
- Seita.7G260800

MapMan bin: Vesicle trafficking > Golgi-ER retrograde trafficking > Coat protein I (COPI) coatomer machinery > coat protein complex > subunit epsilon
Identifier: 22.2.1.1.3
Parent bin: Vesicle trafficking > Golgi-ER retrograde trafficking > Coat protein I (COPI) coatomer machinery > coat protein complex
